Organism: Phytophthora nicotianae P1569. Proteins placed by automatic annotation (unreviewed entries).

Sub-pathway: 4-aminobenzoate from chorismate
Step 1 of 2: aminodeoxychorismate synthase (EC 2.6.1.85). Genes: F443_17966 (V9E9S6)
  chorismate + L-glutamine = 4-amino-4-deoxychorismate + L-glutamate [RHEA:11672]

Sub-pathway: 7,8-dihydrofolate from 2-amino-4-hydroxy-6-hydroxymethyl-7,8-dihydropteridine diphosphate and 4-aminobenzoate
Step 1 of 2: dihydropteroate synthase (EC 2.5.1.15); 2-amino-4-hydroxy-6-hydroxymethyldihydropteridine diphosphokinase (EC 2.7.6.3). Genes: F443_12755 (V9ES04)
  (7,8-dihydropterin-6-yl)methyl diphosphate + 4-aminobenzoate = 7,8-dihydropteroate + diphosphate [RHEA:19949]
  6-hydroxymethyl-7,8-dihydropterin + ATP = (7,8-dihydropterin-6-yl)methyl diphosphate + AMP + H(+) [RHEA:11412]

Sub-pathway: 5,6,7,8-tetrahydrofolate from 7,8-dihydrofolate
Step 1 of 1: dihydrofolate reductase (EC 1.5.1.3); thymidylate synthase (EC 2.1.1.45). Genes: F443_08671 (V9F6B1)
  (6S)-5,6,7,8-tetrahydrofolate + NADP(+) = 7,8-dihydrofolate + NADPH + H(+) [RHEA:15009]
  dUMP + (6R)-5,10-methylene-5,6,7,8-tetrahydrofolate = 7,8-dihydrofolate + dTMP [RHEA:12104]

Not placed at a step:
Other members. Genes: F443_08119 (V9FAA9)

Pathway: tetrahydrofolate biosynthesis (cofactor biosynthesis) in Phytophthora nicotianae P1569.
